# Rictor
Organism: Rattus norvegicus (translated from human by orthology)
Evidence: text mining, prediction, high-throughput screens or automatic expansion of pathway diagrams; not curated as such by hand
Identifier: A0A8I5ZNG4

Text-mined or predicted regulation:
1. A6I4B3 acts on Rictor [REACH; PMID 21698202]
2. Atf2 (Cyclic AMP-dependent transcription factor ATF-2) acts on Rictor [Sparser; PMID 19185849]
3. Egf acts on Rictor [BEL-Large-Corpus; PMID 17081983]
4. Pcsk1 (Neuroendocrine convertase 1) acts on Rictor [REACH; PMID 34682865]
5. Plk1 acts on Rictor [REACH, RLIMS-P; PMID 25714006]
6. Pten acts on Rictor [REACH; PMID 27239959]
7. Rps6 (Small ribosomal subunit protein eS6) acts on Rictor [REACH; PMID 26356562]
8. Cebpb (CCAAT/enhancer-binding protein beta) induces transcription of Rictor [ExTRI; PMID 20637321]
9. Transcription factors without a cited paper, each regulates transcription of Rictor: A0A8I5ZMQ8, Egr1, Ets1, Fos, Foxa1, Gata3, Hnf4a, Mitf, Runx1, Tal1, Tfap2c, Zfp263 [PAZAR, DoRothEA confidence D]; A6JMJ5 [HOCOMOCO, ReMap, DoRothEA confidence C]; A6KIC0, Adnp, Arid3a, F7EYG9, Fosl1, Foxj2, Jun, Maff, Mafg, Nfe2l1, Nfe2l2, Nr2f2, Tbp, Terf2, Tgif2, Zeb2 [ReMap, DoRothEA confidence D]; Foxp1, Hmbox1, Kmt2a, Pou2f1 [ARACNe-GTEx, ReMap, DoRothEA confidence C]